# Virion - Lassa virus and SFTS virus - Folsomia candida
KEGG pathway fcd03273
Organism: Folsomia candida (Eukaryotes > Animals > other Arthropods > Springtails)
The steps and any description are KEGG's general ones. This genome's genes are matched to them by orthology.
Class: Genetic Information Processing > Information processing in viruses

Genes
110859985: uncharacterized protein LOC110859985 [K06265]
110851967: lysosome-associated membrane glycoprotein 1-like [K06528]
110860235: lysosome-associated membrane glycoprotein 1-like [K06528]
zip (110848424): myosin heavy chain, non-muscle-like isoform X1 [K10352]
